L-valine biosynthesis in Leeuwenhoekiella nanhaiensis

Class: Amino-acid biosynthesis. Proteins placed by automatic annotation (unreviewed entries).

Sub-pathway: L-valine from pyruvate
Step 1 of 4: acetolactate synthase (EC 2.2.1.6). Genes: ilvB (CJ305_05705, A0A2G1VV04), ilvN (CJ305_05700, A0A2G1VVG3)
  2 pyruvate + H(+) = (2S)-2-acetolactate + CO2 [RHEA:25249]
Step 2 of 4: ketol-acid reductoisomerase (NADP(+)) (EC 1.1.1.86); ketol-acid reductoisomerase [NAD(P)(+)] (EC 1.1.1.383). Genes: ilvC (CJ305_05695, A0A2G1VUI3)
  (2R)-2,3-dihydroxy-3-methylbutanoate + NADP(+) = (2S)-2-acetolactate + NADPH + H(+) [RHEA:22068]
  (2R,3R)-2,3-dihydroxy-3-methylpentanoate + NADP(+) = (S)-2-ethyl-2-hydroxy-3-oxobutanoate + NADPH + H(+) [RHEA:13493]
Step 3 of 4: dihydroxy-acid dehydratase (EC 4.2.1.9). Genes: ilvD (CJ305_05710, A0A2G1VUP4)
  (2R,3R)-2,3-dihydroxy-3-methylpentanoate = (S)-3-methyl-2-oxopentanoate + H2O [RHEA:27694]
  (2R)-2,3-dihydroxy-3-methylbutanoate = 3-methyl-2-oxobutanoate + H2O [RHEA:24809]
Step 4 of 4: branched-chain-amino-acid transaminase (EC 2.6.1.42). Genes: CJ305_14325 (A0A2G1VPJ8)
  L-valine + 2-oxoglutarate = 3-methyl-2-oxobutanoate + L-glutamate [RHEA:24813]
  L-leucine + 2-oxoglutarate = 4-methyl-2-oxopentanoate + L-glutamate [RHEA:18321]
  L-isoleucine + 2-oxoglutarate = (S)-3-methyl-2-oxopentanoate + L-glutamate [RHEA:24801]
